1,6-anhydro-N-acetylmuramate degradation in Caballeronia novacaledonica

Class: Amino-sugar metabolism. Proteins placed by automatic annotation (unreviewed entries).

Member: anhydro-N-acetylmuramic acid kinase (EC 2.7.1.170). Genes: anmK (NOV72_02376, A0A2U3I4T0)
  1,6-anhydro-N-acetyl-beta-muramate + ATP + H2O = N-acetyl-D-muramate 6-phosphate + ADP + H(+) [RHEA:24952]
